MapMan bin: External stimuli response > drought > stomatal closure signalling > calcium sensor (CAS)
Species: Miscanthus sinensis
Database: MapMan bin assignment (PLAZA 5.0)
Identifier: 26.5.1.2
Parent bin: External stimuli response > drought > stomatal closure signalling

Genes assigned to this bin (2):
- Misin07G495600
- Misin08G267800
